Threonine and Lysine Metabolism in Niameybacter massiliensis Mt14
Subsystem of EMBL GEMs Niameybacter massiliensis Mt14, a genome-scale metabolic model of Niameybacter massiliensis Mt14. It holds 13 reactions and 16 genes.
The model file names no subsystems; reactions are grouped by the subsystem or pathway that their identifiers have in BiGG, VMH, KEGG or MetaCyc, so a group may be only a fragment of its pathway.

reaction | equation | compartment | EC | gene rule | PMID
Aspartate kinase | L-Aspartate + ATP <-> 4-Phospho-L-aspartate + ADP | cytosol | 2.7.2.4 | WP_053983343.1 or WP_053984968.1 | -
Aspartate-semialdehyde dehydrogenase | L-Aspartate 4-semialdehyde + NADP+ + Phosphate <-> 4-Phospho-L-aspartate + H+ + NADPH | cytosol | 1.2.1.11 | WP_053982654.1 | -
Homoserine dehydrogenase (NADPH) | L-Homoserine + NADP+ <-> L-Aspartate 4-semialdehyde + H+ + NADPH | cytosol | 1.1.1.3 | WP_053983341.1 | -
Dihydrodipicolinate synthase | L-Aspartate 4-semialdehyde + Pyruvate -> 2,3-Dihydrodipicolinate + H+ + 2 H2O | cytosol | - | WP_053982655.1 or WP_053983304.1 | -
Dihydrodipicolinate reductase (NADPH) | 2,3-Dihydrodipicolinate + H+ + NADPH -> NADP+ + 2,3,4,5-Tetrahydrodipicolinate | cytosol | 1.3.1.26 | WP_053982656.1 | -
Tetrahydrodipicolinate succinylase | H2O + Succinyl-CoA + 2,3,4,5-Tetrahydrodipicolinate -> CoA + N-Succinyl-2-L-amino-6-oxoheptanedioate | cytosol | 2.3.1.117 | WP_053984393.1 | -
Succinyldiaminopimelate transaminase | 2-Oxoglutarate + N-Succinyl-LL-2,6-diaminoheptanedioate <-> L-Glutamate + N-Succinyl-2-L-amino-6-oxoheptanedioate | cytosol | 2.6.1.17 | WP_053983528.1 | -
Homoserine kinase | ATP + L-Homoserine -> ADP + H+ + O-Phospho-L-homoserine | cytosol | 2.7.1.39 | WP_053983345.1 | -
Threonine synthase | H2O + O-Phospho-L-homoserine -> Phosphate + L-Threonine | cytosol | 4.2.3.1 | WP_053985549.1 | -
Succinyl-diaminopimelate desuccinylase | H2O + N-Succinyl-LL-2,6-diaminoheptanedioate -> LL-2,6-Diaminoheptanedioate + Succinate | cytosol | 3.5.1.18 | WP_053985048.1 | -
Diaminopimelate epimerase | LL-2,6-Diaminoheptanedioate <-> Meso-2,6-Diaminoheptanedioate | cytosol | 5.1.1.7 | WP_053986182.1 | -
Diaminopimelate decarboxylase | Meso-2,6-Diaminoheptanedioate + H+ -> CO2 + L-Lysine | cytosol | 4.1.1.20 | WP_053984719.1 | -
Lysine decarboxylase | H+ + L-Lysine -> 1,5-Diaminopentane + CO2 | cytosol | 4.1.1.18 | WP_053982348.1 or WP_053983710.1 | -